A KEGG organism pathway
Organism: Acinonyx jubatus (cheetah) (Eukaryotes > Animals > Mammals > Carnivora)
The steps and any description are KEGG's general ones. This genome's genes are matched to them by orthology.

[Reaction sequence 1 (genes listed for only part of it)]
1. L-Histidine => Urocanate. L-Histidine <=> Urocanate + Ammonia (R01168, EC 4.3.1.3). Catalysed by histidine ammonia-lyase: HAL (106973407).
2. Urocanate => 4-Imidazolone-5-propanoate. 4-Imidazolone-5-propanoate <=> Urocanate + H2O (R02914, EC 4.2.1.49). Catalysed by urocanate hydratase: UROC1 (106984983).
3. 4-Imidazolone-5-propanoate => N-Formimino-L-glutamate. 4-Imidazolone-5-propanoate + H2O <=> N-Formimino-L-glutamate (R02288, EC 3.5.2.7). Catalysed by imidazolonepropionase: AMDHD1 (106973405).
4. N-Formimino-L-glutamate => N-Formyl-L-glutamate. Reaction R02286. No gene is listed for this step.
5. N-Formyl-L-glutamate => L-Glutamate. Reaction R00525. No gene is listed for this step.
  Alternative to steps 4-5: N-Formimino-L-glutamate <=> L-Glutamate. 5-Formiminotetrahydrofolate + L-Glutamate <=> Tetrahydrofolate + N-Formimino-L-glutamate (R02287, EC 2.1.2.5). Catalysed by glutamate formiminotransferase / formiminotetrahydrofolate cyclodeaminase: FTCD (106987518).

[Further reactions]
  N(pi)-Methyl-L-histidine => beta-Alanyl-N(pi)-methyl-L-histidine. ATP + N(pi)-Methyl-L-histidine + beta-Alanine <=> ADP + Orthophosphate + beta-Alanyl-N(pi)-methyl-L-histidine (R03286, EC 6.3.2.11). Catalysed by carnosine synthase: CARNS1 (106971104).
  beta-Alanyl-N(pi)-methyl-L-histidine => N(pi)-Methyl-L-histidine. beta-Alanyl-N(pi)-methyl-L-histidine + H2O <=> beta-Alanine + N(pi)-Methyl-L-histidine (R03288, EC 3.4.13.20). Catalysed by beta-Ala-His dipeptidase: CNDP1 (106982253).
  Imidazole-4-acetaldehyde => Imidazole-4-acetate. Imidazole-4-acetaldehyde + NAD+ + H2O <=> Imidazole-4-acetate + NADH + H+ (R04065, EC 1.2.1.3). Catalysed by aldehyde dehydrogenase (NAD+): ALDH3A2 (106981439), ALDH2 (106982096), ALDH1B1 (106981317), ALDH16A1 (106988674); aldehyde dehydrogenase family 9 member A1: ALDH9A1 (106965587); aldehyde dehydrogenase family 7 member A1: ALDH7A1 (106970741).
  N-Formyl-L-aspartate => L-Aspartate. N-Formyl-L-aspartate + H2O <=> Formate + L-Aspartate (R00526, EC 3.5.1.15). Catalysed by aspartoacylase: ASPA (106987366).
  L-Histidine => Carnosine. ATP + L-Histidine + beta-Alanine <=> ADP + Orthophosphate + Carnosine (R01164, EC 6.3.2.11). Catalysed by carnosine synthase: CARNS1.
  Carnosine => L-Histidine. Carnosine + H2O <=> beta-Alanine + L-Histidine (R01166, EC 3.4.13.18, 3.4.13.20). Catalysed by beta-Ala-His dipeptidase: CNDP1; cytosolic nonspecific dipeptidase: CNDP2 (106982249).
  L-Histidine => Histamine. L-Histidine <=> Histamine + CO2 (R01167, EC 4.1.1.22). Catalysed by histidine decarboxylase: HDC (106967229).
  Histamine => Imidazole-4-acetaldehyde. Histamine + Oxygen + H2O <=> Imidazole-4-acetaldehyde + Ammonia + Hydrogen peroxide (R02150, EC 1.4.3.22). Catalysed by diamine oxidase: AOC1 (106974449).
  Histamine => N-Methylhistamine. S-Adenosyl-L-methionine + Histamine <=> S-Adenosyl-L-homocysteine + N-Methylhistamine (R02155, EC 2.1.1.8). Catalysed by histamine N-methyltransferase: HNMT (106969447).
  N-Methylhistamine => Methylimidazole acetaldehyde. N-Methylhistamine + H2O + Oxygen <=> Methylimidazole acetaldehyde + Ammonia + Hydrogen peroxide (R04674, EC 1.4.3.22, 1.4.3.4). Catalysed by monoamine oxidase: 106972520, MAOB (106972743); diamine oxidase: AOC1.
  Methylimidazole acetaldehyde => Methylimidazoleacetic acid. Methylimidazole acetaldehyde + NAD+ + H2O <=> Methylimidazoleacetic acid + NADH + H+ (R04996, EC 1.2.1.5). Catalysed by aldehyde dehydrogenase (NAD(P)+): ALDH3B1 (106971094), ALDH3A1 (106981410), ALDH3B2 (106971159).
  Carnosine => beta-Alanyl-N(pi)-methyl-L-histidine. S-Adenosyl-L-methionine + Carnosine <=> S-Adenosyl-L-homocysteine + beta-Alanyl-N(pi)-methyl-L-histidine (R02144, EC 2.1.1.22). Catalysed by carnosine N-methyltransferase: CARNMT1 (106982977).

[Compounds on the reference map, across all species]
L-Glutamate; 2-Oxoglutarate; L-Aspartate; 5-Phospho-alpha-D-ribose 1-diphosphate; L-Histidine; Carnosine; Histamine; N-Formimino-L-glutamate; Urocanate; L-Histidinol; N-Formyl-L-aspartate; N-Formyl-L-glutamate; L-Histidinol phosphate; N(pi)-Methyl-L-histidine; beta-Alanyl-N(pi)-methyl-L-histidine; 3-(Imidazol-4-yl)-2-oxopropyl phosphate; L-Histidinal; 1-(5-Phospho-D-ribosyl)-ATP; Phosphoribosyl-AMP; Imidazole-4-acetate; Imidazol-5-yl-pyruvate; N-Formimino-L-aspartate; 4-Imidazolone-5-propanoate; 1-(5-Phosphoribosyl)imidazole-4-acetate; D-erythro-1-(Imidazol-4-yl)glycerol 3-phosphate; 1-(5'-Phosphoribosyl)-5-amino-4-imidazolecarboxamide; 5-(5-Phospho-D-ribosylaminoformimino)-1-(5-phosphoribosyl)-imidazole-4-carboxamide; N-(5'-Phospho-D-1'-ribulosylformimino)-5-amino-1-(5''-phospho-D-ribosyl)-4-imidazolecarboxamide; N-Methylhistamine; Imidazole-4-acetaldehyde; (1-Ribosylimidazole)-4-acetate; 4-Imidazolone-5-acetate; 4-(beta-Acetylaminoethyl)imidazole; Hydantoin-5-propionate; Imidazole lactate; Ergothioneine; Thiourocanic acid; 4-Oxoglutaramate; Hercynine; Methylimidazole acetaldehyde; Methylimidazoleacetic acid; N-Carbamyl-L-glutamate; Isoglutamine; Formylisoglutamine; Dihydrourocanate; S-(Hercyn-2-yl)-L-cysteine S-oxide; gamma-L-Glutamyl-S-(hercyn-2-yl)-L-cysteine S-oxide

This pathway is Histidine metabolism - Acinonyx jubatus (cheetah).
KEGG pathway aju00340
Class: Metabolism > Amino acid metabolism

[Modules complete in this genome]
  Histidine degradation, histidine => N-formiminoglutamate => glutamate (M00045)

[Related pathways]
  Pentose phosphate pathway; Purine metabolism; Alanine, aspartate and glutamate metabolism
